MapMan bin: Lipid metabolism > glycerolipid synthesis > phosphatidylglycerol > CDP-diacylglycerol synthase
Species: Ostreococcus lucimarinus
Database: MapMan bin assignment (Mercator4 X4, Ensembl Plants 39)
Identifier: 5.2.5.1
Parent bin: Lipid metabolism > glycerolipid synthesis > phosphatidylglycerol

Genes assigned to this bin (2):
- OSTLU_32481 (hypothetical protein)
- OSTLU_37424 (hypothetical protein)
